A KEGG organism pathway
Organism: Singulisphaera acidiphila (Prokaryotes > Bacteria > Planctomycetota > Singulisphaera)
Projected from a reference pathway through KEGG orthologs, so not all of it need apply to this organism.

## Reaction sequence 1
(1) Tetrahydrofolate <=> 5,10-Methylenetetrahydrofolate. 5,10-Methylenetetrahydrofolate + Glycine + H2O <=> Tetrahydrofolate + L-Serine (R00945, EC 2.1.2.1). Catalysed by glycine hydroxymethyltransferase: Sinac_1162.
(2) 5,10-Methylenetetrahydrofolate <=> 5,10-Methenyltetrahydrofolate. 5,10-Methylenetetrahydrofolate + NADP+ <=> 5,10-Methenyltetrahydrofolate + NADPH (R01220, EC 1.5.1.5). Catalysed by methylenetetrahydrofolate/methylenetetrahydromethanopterin dehydrogenase (NADP+): Sinac_4955; methylenetetrahydrofolate dehydrogenase (NADP+) / methenyltetrahydrofolate cyclohydrolase: Sinac_3010.
(3) 5,10-Methenyltetrahydrofolate <=> 10-Formyltetrahydrofolate. 5,10-Methenyltetrahydrofolate + H2O <=> 10-Formyltetrahydrofolate + H+ (R01655, EC 3.5.4.9). Catalysed by methylenetetrahydrofolate dehydrogenase (NADP+) / methenyltetrahydrofolate cyclohydrolase: Sinac_3010.
(4) 10-Formyltetrahydrofolate <=> Tetrahydrofolate. Tetrahydrofolate + Formate + ATP <=> ADP + Orthophosphate + 10-Formyltetrahydrofolate (R00943, EC 6.3.4.3). Catalysed by formate--tetrahydrofolate ligase: Sinac_5837.

## Further reactions
* 5-Methyltetrahydrofolate <=> Tetrahydrofolate. 5-Methyltetrahydrofolate + L-Homocysteine <=> Tetrahydrofolate + L-Methionine (R00946, EC 2.1.1.13). Catalysed by 5-methyltetrahydrofolate--homocysteine methyltransferase: Sinac_2642, Sinac_6405.
* Tetrahydrofolate <=> 5,10-Methylenetetrahydrofolate. [Protein]-S8-aminomethyldihydrolipoyllysine + Tetrahydrofolate <=> Dihydrolipoylprotein + 5,10-Methylenetetrahydrofolate + Ammonia (R04125, EC 2.1.2.10). Catalysed by glycine cleavage system T protein (aminomethyltransferase): Sinac_5323.
* 5,10-Methylenetetrahydrofolate <=> Dihydrofolate. dUMP + 5,10-Methylenetetrahydrofolate <=> Dihydrofolate + dTMP (R02101, EC 2.1.1.45). Catalysed by thymidylate synthase: Sinac_3575.
* Dihydrofolate <=> Tetrahydrofolate. Tetrahydrofolate + NAD+ <=> Dihydrofolate + NADH + H+ (R00936, EC 1.5.1.3). Catalysed by dihydrofolate reductase: Sinac_3576.
* Dihydrofolate <=> Tetrahydrofolate. Tetrahydrofolate + NADP+ <=> Dihydrofolate + NADPH + H+ (R00939, EC 1.5.1.3). Catalysed by dihydrofolate reductase: Sinac_3576.
* 5,10-Methylenetetrahydrofolate => 5-Methyltetrahydrofolate. 5-Methyltetrahydrofolate + NAD+ <=> 5,10-Methylenetetrahydrofolate + NADH + H+ (R07168, EC 1.5.1.54). Catalysed by methylenetetrahydrofolate reductase (NADH): Sinac_2999.
* 5,10-Methenyltetrahydrofolate => Folinic acid. Folinic acid <=> 5,10-Methenyltetrahydrofolate + H2O (R02300, EC 2.1.2.10). Catalysed by glycine cleavage system T protein (aminomethyltransferase): Sinac_5323.
* Folinic acid => 5,10-Methenyltetrahydrofolate. ATP + Folinic acid + H+ <=> ADP + Orthophosphate + 5,10-Methenyltetrahydrofolate (R02301, EC 6.3.3.2). Catalysed by 5-formyltetrahydrofolate cyclo-ligase: Sinac_6870.
* 5,10-Methenyltetrahydrofolate => Tetrahydrofolate. 5'-Phosphoribosylglycinamide + 5,10-Methenyltetrahydrofolate + H2O <=> 5'-Phosphoribosyl-N-formylglycinamide + Tetrahydrofolate (R04326, EC 2.1.2.2). Catalysed by phosphoribosylglycinamide formyltransferase 1: Sinac_1572.
* 10-Formyltetrahydrofolate => Tetrahydrofolate. L-Methionyl-tRNA + 10-Formyltetrahydrofolate <=> Tetrahydrofolate + N-Formylmethionyl-tRNA (R03940, EC 2.1.2.9). Catalysed by methionyl-tRNA formyltransferase: Sinac_5952.
* 10-Formyltetrahydrofolate <=> Tetrahydrofolate. 10-Formyltetrahydrofolate + 5'-Phosphoribosylglycinamide <=> Tetrahydrofolate + 5'-Phosphoribosyl-N-formylglycinamide (R04325, EC 2.1.2.2). Catalysed by phosphoribosylglycinamide formyltransferase 1: Sinac_1572.
* 10-Formyltetrahydrofolate <=> Tetrahydrofolate. 10-Formyltetrahydrofolate + 1-(5'-Phosphoribosyl)-5-amino-4-imidazolecarboxamide <=> Tetrahydrofolate + 1-(5'-Phosphoribosyl)-5-formamido-4-imidazolecarboxamide (R04560, EC 2.1.2.3). Catalysed by phosphoribosylaminoimidazolecarboxamide formyltransferase / IMP cyclohydrolase: Sinac_6724.
* Folate => Tetrahydrofolate. Tetrahydrofolate + 2 NAD+ <=> Folate + 2 NADH + 2 H+ (R00937, EC 1.5.1.3). Catalysed by dihydrofolate reductase: Sinac_3576.
* Folate => Tetrahydrofolate. Tetrahydrofolate + 2 NADP+ <=> Folate + 2 NADPH + 2 H+ (R00940, EC 1.5.1.3). Catalysed by dihydrofolate reductase: Sinac_3576.
* Folate <=> Dihydrofolate. Dihydrofolate + NAD+ <=> Folate + NADH + H+ (R02235, EC 1.5.1.3). Catalysed by dihydrofolate reductase: Sinac_3576.
* Folate <=> Dihydrofolate. Dihydrofolate + NADP+ <=> Folate + NADPH + H+ (R02236, EC 1.5.1.3). Catalysed by dihydrofolate reductase: Sinac_3576.

The pathway described above: One carbon pool by folate - Singulisphaera acidiphila
KEGG pathway saci00670
Class: Metabolism > Metabolism of cofactors and vitamins

## Modules complete in this genome
* C1-unit interconversion, prokaryotes (M00140)
* Cysteine biosynthesis, homocysteine + serine => cysteine (M00338)
* Glycine cleavage system (M00621)
